Threonine and Lysine Metabolism in Xanthomonas phaseoli pv. manihotis str. CIO151
Subsystem of Xam_rpfCGH_CSM_DEGs_workspace (davidoctaviobotero/Xpm_metabolic_model), a genome-scale metabolic model of Xanthomonas phaseoli pv. manihotis str. CIO151. It holds 5 reactions and 6 genes.
The model file names no subsystems; reactions are grouped by the subsystem or pathway that their identifiers have in BiGG, VMH, KEGG or MetaCyc, so a group may be only a fragment of its pathway.

reaction | equation | compartment | EC | gene rule | PMID
ASAD: Aspartate-semialdehyde dehydrogenase | H+ + Nicotinamide adenine dinucleotide phosphate - reduced + 4-Phospho-L-aspartate => Phosphate + Nicotinamide adenine dinucleotide phosphate + L-Aspartate 4-semialdehyde | cytosol | 1.2.1.11 | 1185660.4.peg.2630 or 1185660.4.peg.2630 | -
ASPK: Aspartate kinase | ADP C10H12N5O10P2 + 4-Phospho-L-aspartate <=> ATP C10H12N5O13P3 + L-Aspartate | cytosol | 2.7.2.4 | (1185660.4.peg.3122 or 1185660.4.peg.1860) or 1185660.4.peg.2004 | -
DAPDC: Diaminopimelate decarboxylase | CO2 + L-Lysine <=> H+ + Meso-2,6-Diaminoheptanedioate | cytosol | 4.1.1.20 | 1185660.4.peg.3122 | -
HSK: Homoserine kinase | H+ + ADP C10H12N5O10P2 + O-Phospho-L-homoserine <=> ATP C10H12N5O13P3 + L-Homoserine | cytosol | 2.7.1.39 | 1185660.4.peg.1861 | -
THRS: Threonine synthase | H2O + O-Phospho-L-homoserine => Phosphate + L-Threonine | cytosol | 4.2.3.1 | 1185660.4.peg.1865 | -